Cell cycle organisation > DNA replication > elongation > DNA-tracking platform > PCNA sliding clamp loader complex > component RFC5
Oryza brachyantha, MapMan bin assignment (PLAZA 5.0)

Identifier: 13.2.3.4.2.5
Parent bin: Cell cycle organisation > DNA replication > elongation > DNA-tracking platform > PCNA sliding clamp loader complex

Genes assigned to this bin (1):
- LOC102706357 (replication factor C subunit 3)
